Cutin, suberine and wax biosynthesis - Mycolicibacterium farcinogenes
KEGG pathway mfg00073
Organism: Mycolicibacterium farcinogenes (Prokaryotes > Bacteria > Actinomycetota > Mycolicibacterium)
Projected from a reference pathway through KEGG orthologs, so not all of it need apply to this organism.
Class: Metabolism > Lipid metabolism

Reactions:
  Long-chain acyl-CoA + Primary alcohol => Wax ester. Long-chain acyl-CoA + Long-chain alcohol <=> CoA + Wax ester (R13459, EC 2.3.1.75). Catalysed by wax synthase / diacylglycerol O-acyltransferase: K6L26_03550, K6L26_11810, K6L26_13280, K6L26_19290, K6L26_23015, K6L26_30170.
  Long-chain acyl-CoA => Long-chain alcohol. Long-chain acyl-CoA + 2 NADPH + 2 H+ <=> Long-chain alcohol + 2 NADP+ + CoA (R10104, EC 1.2.1.84). Catalysed by alcohol-forming fatty acyl-CoA reductase: K6L26_24400.
